MapMan bin: Protein biosynthesis > organelle machinery > mitochondrial ribosome > small ribosomal subunit proteome > component mtRPS15
Species: Ananas comosus
Database: MapMan bin assignment (PLAZA 5.0)
Identifier: 17.7.1.2.13
Parent bin: Protein biosynthesis > organelle machinery > mitochondrial ribosome > small ribosomal subunit proteome

Genes assigned to this bin (1):
- Aco018916
